Path2Models BMID000000140310: Ascorbate and aldarate metabolism
Organism: Herpetosiphon aurantiacus (strain ATCC 23779 / DSM 785)
4 reactions and 10 genes.
The model assigns no subsystems; reactions are grouped by the KEGG pathway of their KEGG reaction, so a group may be only a fragment of its pathway. Arrows are two-way because the pipeline did not curate directions.

1. L-ribulose-5-phosphate 4-epimerase, EC 5.1.3.4
   D-xylulose 5-phosphate(2-) <=> L-ribulose 5-phosphate(2-)  (intracellular)
   Genes: Haur_3663 or MetaCyc_GHYA_3702_MONOMER

2. 2,5-dioxopentanoate:NADP+ 5-oxidoreductase, EC 1.2.1.-, 1.2.1.26, 1.2.1.3
   H2O + NADP(+) + 2,5-dioxopentanoate <=> 2 H(+) + 2-oxoglutarate + NADPH  (intracellular)
   Genes: Haur_1159 or Haur_2524 or Haur_3788 or Haur_3794 or Haur_3867

3. UDP-glucose:NAD+ 6-oxidoreductase, EC 1.1.1.22
   H2O + UDP-D-glucose(2-) + 2 NAD(+) <=> 3 H(+) + 2 NADH(2-) + UDP-alpha-D-glucuronate(3-)  (intracellular)
   Genes: Haur_3139 or MetaCyc_GHYA_3171_MONOMER or MetaCyc_GHYA_3869_MONOMER

4. D-Glucuronolactone:NAD+ oxidoreductase, EC 1.2.1.3
   3 H(+) + NADH(2-) + D-glucarate <=> D-glucurono-6,3-lactone + 2 H2O + NAD(+)  (intracellular)
   Genes: Haur_1159 or Haur_2524 or Haur_3788 or Haur_3794 or Haur_3867